L-leucine degradation in Cytospora leucostoma

Class: Amino-acid degradation. Proteins placed by automatic annotation (unreviewed entries).

Sub-pathway: (S)-3-hydroxy-3-methylglutaryl-CoA from 3-isovaleryl-CoA
Step 2 of 3: methylcrotonoyl-CoA carboxylase (EC 6.4.1.4). Genes: VPNG_04564 (A0A423XCE9)
  3-methylbut-2-enoyl-CoA + hydrogencarbonate + ATP = 3-methyl-(2E)-glutaconyl-CoA + ADP + phosphate + H(+) [RHEA:13589]
